L-homocysteine biosynthesis in Diceros bicornis minor

Class: Amino-acid biosynthesis. Proteins placed by automatic annotation (unreviewed entries).

Sub-pathway: L-homocysteine from S-adenosyl-L-homocysteine
Step 1 of 1: adenosylhomocysteinase (EC 3.13.2.1). Genes: HPG69_000990 (A0A7J7E5G4), HPG69_000510 (A0A7J7FI12)
  S-adenosyl-L-homocysteine + H2O = L-homocysteine + adenosine [RHEA:21708]
